S-adenosyl-L-methionine biosynthesis in Hoylesella marshii DSM 16973 = JCM 13450

Class: Amino-acid biosynthesis. Proteins placed by automatic annotation (unreviewed entries).

Sub-pathway: S-adenosyl-L-methionine from L-methionine
Step 1 of 1: methionine adenosyltransferase (EC 2.5.1.6). Genes: metK (HMPREF0658_0175, E0NPS4)
  L-methionine + ATP + H2O = S-adenosyl-L-methionine + phosphate + diphosphate [RHEA:21080]
